# Lipid metabolism > glycerolipid biosynthesis > phosphatidylethanolamine > CDP-ethanolamine pathway > ethanolamine kinase

Organism: Aegilops tauschii
Source: MapMan bin assignment (PLAZA 5.0)

Genes assigned to this bin (1):
- AET5Gv20520000

Identifier: 5.2.4.1.2
Parent bin: Lipid metabolism > glycerolipid biosynthesis > phosphatidylethanolamine > CDP-ethanolamine pathway
